Organism: Ovis aries

Receptors in cell-cell communication lists:
HFE: listed by ConnectomeDB2025; inferred from the human pair; PMID 22728873

Ligand: HJV